Organism: Oryza punctata

Inferred computationally, by protein orthology, from the curated rice pathway; names of forms and residue numbers follow that pathway's proteins.

Steps, following the curated links (steps without a link are placed after those that make their inputs):

Step 1. Carotene 7,8-desaturase
O2 + hydrogen donor + neurosporene → hydrogen acceptor + trans-lycopene + H2O
Location: plastid stroma
Catalysed by: Homologues of zeta-carotene desaturase (LOC_OS07G10490.1), 9,9'-di-cis-zeta-carotene desaturase activity (EC 1.3.5.6)
Where:
  trans-lycopene = lycopene
  Homologues of zeta-carotene desaturase (LOC_OS07G10490.1) = any of OPUNC07G06430
Followed by: step 2

Step 2. trans-lycopene->gamma-carotene
trans-lycopene → gamma-carotene
Location: plastid stroma
Catalysed by: OPUNC02G06010
Followed by: step 3

Step 3. gamma-carotene->beta-carotene
gamma-carotene → beta-carotene
Location: plastid stroma
Catalysed by: OPUNC02G06010

Step 4. zeaxanthin+NAD(P)H+H++O2->antheraxanthin+NAD(P)++H2O
zeaxanthin + NAD(P)H + O2 + H+ → antheraxanthin + NAD(P)+ + H2O
Location: plastid stroma
Where:
  NAD(P)H = any of NADH, NADPH
  NAD(P)+ = any of NAD+, NADP+
Followed by: step 5

Step 5. antheraxanthin+NAD(P)H+H++O2->violaxanthin+NAD(P)++H2O
antheraxanthin + NAD(P)H + O2 + H+ → violaxanthin + NAD(P)+ + H2O
Location: plastid stroma
Catalysed by: OPUNC04G12130, zeaxanthin epoxidase activity (EC 1.14.15.21)
Where:
  violaxanthin = all-trans-violaxanthin
Followed by: step 6

Step 6. violaxanthin+L-ascorbate->antheraxanthin+L-dehydro-ascorbate+H2O
violaxanthin + L-ascorbate → antheraxanthin + L-dehydro-ascorbate + H2O
Location: plastid stroma
Catalysed by: Violaxanthin de-epoxidase [cytosol], violaxanthin de-epoxidase activity (EC 1.23.5.1)
Where:
  Violaxanthin de-epoxidase = any of OPUNC01G28730, OPUNC04G07970
Followed by: step 5

Step 7. Geranylgeranyl-diphosphate geranylgeranyltransferase
2 geranylgeranyl diphosphate → prephytoene diphosphate + PPi
Location: plastid stroma
Catalysed by: OPUNC06G25700, 15-cis-phytoene synthase activity
Where:
  geranylgeranyl diphosphate = 2-trans,6-trans,10-trans-geranylgeranyl diphosphate
  prephytoene diphosphate = (1R,2R,3R)-prephytoene diphosphate
Followed by: step 8

Step 8. prephytoene diphosphate->phytoene+diphosphate
prephytoene diphosphate → phytoene + PPi
Location: plastid stroma
Catalysed by: OPUNC06G25700, 15-cis-phytoene synthase activity
Where:
  phytoene = all-trans-phytoene

Step 9. delta-carotene->alpha-carotene
delta-carotene → alpha-carotene
Location: plastid stroma
Catalysed by: OPUNC02G06010

Step 10. zeinoxanthin+NADPH+O2->lutein+NADP++H2O
zeinoxanthin + O2 + NADPH → lutein + H2O + NADP+
Location: plastid stroma
Catalysed by: OPUNC10G15890

Genes (7): OPUNC01G28730, OPUNC02G06010, OPUNC04G07970, OPUNC04G12130, OPUNC06G25700, OPUNC07G06430, OPUNC10G15890

Name of the pathway: Carotenoid biosynthesis
Plant Reactome R-OPU-1119449; GO: carotenoid biosynthetic process (GO:0016117)

Part of: Secondary metabolism